L-methionine biosynthesis via salvage pathway in Afifella marina DSM 2698

Class: Amino-acid biosynthesis. Proteins placed by automatic annotation (unreviewed entries).

Sub-pathway: L-methionine from S-methyl-5-thio-alpha-D-ribose 1-phosphate
Step 1 of 6: S-methyl-5-thioribose-1-phosphate isomerase (EC 5.3.1.23). Genes: mtnA (SAMN03080610_00971, A0A1G5MTL2)
  5-(methylsulfanyl)-alpha-D-ribose 1-phosphate = 5-(methylsulfanyl)-D-ribulose 1-phosphate [RHEA:19989]
  5-deoxy-alpha-D-ribose 1-phosphate = 5-deoxy-D-ribulose 1-phosphate [RHEA:61296]
